# RNA processing > pre-mRNA splicing > U1/U2/U4/U5-associated Sm accessory ribonucleoprotein complex > component Sm-G

Organism: Musa acuminata
Source: MapMan bin assignment (PLAZA 5.0)

Genes assigned to this bin (3):
- Ma03_g20980
- Ma05_g25540
- Ma08_g18100

Identifier: 16.2.2.7
Parent bin: RNA processing > pre-mRNA splicing > U1/U2/U4/U5-associated Sm accessory ribonucleoprotein complex
